L-lysine biosynthesis via DAP pathway in Catellatospora methionotrophica

Class: Amino-acid biosynthesis. Proteins placed by automatic annotation (unreviewed entries).

Sub-pathway: (S)-tetrahydrodipicolinate from L-aspartate
Step 1 of 4: aspartate kinase (EC 2.7.2.4). Genes: lysC (Cme02nite_26540, A0A8J3L4J2)
  L-aspartate + ATP = 4-phospho-L-aspartate + ADP [RHEA:23776]
Step 2 of 4: aspartate-semialdehyde dehydrogenase (EC 1.2.1.11). Genes: asd (Cme02nite_26550, A0A8J3L9X1)
  L-aspartate 4-semialdehyde + phosphate + NADP(+) = 4-phospho-L-aspartate + NADPH + H(+) [RHEA:24284]
Step 3 of 4: 4-hydroxy-tetrahydrodipicolinate synthase (EC 4.3.3.7). Genes: dapA2 (Cme02nite_62850, A0A8J3LGK4)
  L-aspartate 4-semialdehyde + pyruvate = (2S,4S)-4-hydroxy-2,3,4,5-tetrahydrodipicolinate + H2O + H(+) [RHEA:34171]
Step 4 of 4: 4-hydroxy-tetrahydrodipicolinate reductase (EC 1.17.1.8). Genes: dapB (Cme02nite_62750, A0A8J3PIY1)
  (S)-2,3,4,5-tetrahydrodipicolinate + NADP(+) + H2O = (2S,4S)-4-hydroxy-2,3,4,5-tetrahydrodipicolinate + NADPH + H(+) [RHEA:35331]
  (S)-2,3,4,5-tetrahydrodipicolinate + NAD(+) + H2O = (2S,4S)-4-hydroxy-2,3,4,5-tetrahydrodipicolinate + NADH + H(+) [RHEA:35323]

Sub-pathway: LL-2,6-diaminopimelate from (S)-tetrahydrodipicolinate (succinylase route)
Step 1 of 3: 2,3,4,5-tetrahydropyridine-2,6-dicarboxylate N-succinyltransferase (EC 2.3.1.117). Genes: dapD (Cme02nite_42670, A0A8J3LBX9)
  (S)-2,3,4,5-tetrahydrodipicolinate + succinyl-CoA + H2O = (S)-2-succinylamino-6-oxoheptanedioate + CoA [RHEA:17325]

Sub-pathway: DL-2,6-diaminopimelate from LL-2,6-diaminopimelate
Step 1 of 1: diaminopimelate epimerase (EC 5.1.1.7). Genes: dapF (Cme02nite_63220, A0A8J3LGP9)
  (2S,6S)-2,6-diaminopimelate = meso-2,6-diaminopimelate [RHEA:15393]

Sub-pathway: L-lysine from DL-2,6-diaminopimelate
Step 1 of 1: diaminopimelate decarboxylase (EC 4.1.1.20). Genes: lysA_2 (Cme02nite_40910, A0A8J3LHP6)
  meso-2,6-diaminopimelate + H(+) = L-lysine + CO2 [RHEA:15101]
